MapMan bin: Protein translocation > peroxisome
Species: Aquilegia oxysepala
Database: MapMan bin assignment (PLAZA 5.0)
Identifier: 23.4
Parent bin: Protein translocation
Child terms with annotated genes: Protein translocation > peroxisome > importomer translocation system (17); Protein translocation > peroxisome > PEX19 insertion system (3)

Protein translocation > peroxisome > importomer translocation system (17):
Aqoxy3G02955, Aqoxy5G00161, Aqoxy2G04159, Aqoxy7G03216, Aqoxy3G01853, Aqoxy170s003, Aqoxy7G01589, Aqoxy4G02095, Aqoxy5G02406, Aqoxy1G01537, Aqoxy4G02276, Aqoxy7G01537, Aqoxy4G02099, Aqoxy2G00096, Aqoxy3G01546, Aqoxy6G03025, Aqoxy1G01462

Protein translocation > peroxisome > PEX19 insertion system (3):
Aqoxy3G03975 Aqoxy7G00483 Aqoxy5G03883
